Biosynthesis of various plant secondary metabolites - Leclercia adecarboxylata
KEGG pathway lax00999
Organism: Leclercia adecarboxylata (Prokaryotes > Bacteria > Enterobacteria > Leclercia)
Genes are placed on KEGG's reference pathway by orthology. The organism may not use every step.
Class: Metabolism > Biosynthesis of other secondary metabolites

Reactions
  L-Methionine => S-Adenosyl-L-methionine. Orthophosphate + Diphosphate + S-Adenosyl-L-methionine <=> ATP + L-Methionine + H2O (R00177, EC 2.5.1.6). Catalysed by S-adenosylmethionine synthetase: APT61_04025.
  cis-beta-D-Glucosyl-2-hydroxycinnamate => cis-2-Hydroxycinnamate. cis-beta-D-Glucosyl-2-hydroxycinnamate + H2O <=> cis-2-Hydroxycinnamate + D-Glucose (R04998, EC 3.2.1.21). Catalysed by beta-glucosidase: APT61_07365.
  3-Dehydroshikimate => 3,5-Dehydroshikimate. 3-Dehydroshikimate + NADP+ <=> 3,5-Dehydroshikimate + NADPH + H+ (R12885, EC 1.1.1.25). Catalysed by shikimate dehydrogenase: APT61_02245.
